Glycolysis in Leishmania orientalis

Class: Carbohydrate degradation. Proteins placed by automatic annotation (unreviewed entries).

Sub-pathway: D-glyceraldehyde 3-phosphate and glycerone phosphate from D-glucose
Step 1 of 4: hexokinase (EC 2.7.1.1). Genes: LSCM4_05736 (A0A836GTB2), LSCM4_05734 (A0A836HNA2)
  a D-hexose + ATP = a D-hexose 6-phosphate + ADP + H(+) [RHEA:22740]
  D-fructose + ATP = D-fructose 6-phosphate + ADP + H(+) [RHEA:16125]
Step 3 of 4: 6-phosphofructokinase (EC 2.7.1.11). Genes: pfk (LSCM4_03695, A0A836GXC3)
  beta-D-fructose 6-phosphate + ATP = beta-D-fructose 1,6-bisphosphate + ADP + H(+) [RHEA:16109]
Step 4 of 4: fructose-bisphosphate aldolase (EC 4.1.2.13). Genes: LSCM4_00127 (A0A836GCM5), LSCM4_00129 (A0A836K6B2)
  beta-D-fructose 1,6-bisphosphate = D-glyceraldehyde 3-phosphate + dihydroxyacetone phosphate [RHEA:14729]

Sub-pathway: D-glyceraldehyde 3-phosphate from glycerone phosphate
Step 1 of 1: triose-phosphate isomerase (EC 5.3.1.1). Genes: LSCM4_05371 (A0A836H5J0)
  D-glyceraldehyde 3-phosphate = dihydroxyacetone phosphate [RHEA:18585]

Sub-pathway: pyruvate from D-glyceraldehyde 3-phosphate
Step 1 of 5: glyceraldehyde-3-phosphate dehydrogenase (phosphorylating) (EC 1.2.1.12); glyceraldehyde-3-phosphate dehydrogenase (NAD(P)(+)) (phosphorylating) (EC 1.2.1.59). Genes: LSCM4_00247 (A0A836FZK2), LSCM4_02222 (A0A836KHF2), LSCM4_02220 (A0A836KJF9), LSCM4_02221 (A0A836KP22)
  D-glyceraldehyde 3-phosphate + phosphate + NAD(+) = (2R)-3-phospho-glyceroyl phosphate + NADH + H(+) [RHEA:10300]
Step 2 of 5: phosphoglycerate kinase (EC 2.7.2.3). Genes: LSCM4_06083 (A0A836H698), LSCM4_06084 (A0A836HFC0), LSCM4_02267 (A0A836KG83)
  (2R)-3-phosphoglycerate + ATP = (2R)-3-phospho-glyceroyl phosphate + ADP [RHEA:14801]
Step 5 of 5: pyruvate kinase (EC 2.7.1.40). Genes: LSCM4_01181 (A0A836G616), LSCM4_07449 (A0A836HS04), LSCM4_01180 (A0A836KHR9)
  pyruvate + ATP = phosphoenolpyruvate + ADP + H(+) [RHEA:18157]

Not placed at a step:
Other members. Genes: LSCM4_00711 (A0A836G086), LSCM4_04943 (A0A836KZQ1)
